Pathway: Valine, leucine and isoleucine biosynthesis - Cognaticolwellia beringensis
KEGG pathway cber00290
Organism: Cognaticolwellia beringensis (Prokaryotes > Bacteria > other Gammaproteobacteria > Cognaticolwellia)
Derived from the reference map by orthology, which does not show that the pathway is active here.
Class: Metabolism > Amino acid metabolism

Valine/isoleucine biosynthesis, pyruvate => valine / 2-oxobutanoate => isoleucine (module M00019, complete in this genome)
1. Pyruvate => (S)-2-Acetolactate. (S)-2-Acetolactate + CO2 <=> 2 Pyruvate (R00226, EC 2.2.1.6). Catalysed by acetolactate synthase I/II/III large subunit: B5D82_08750, ilvB (B5D82_15645); acetolactate synthase I/III small subunit: B5D82_15640; acetolactate synthase II small subunit: B5D82_08755.
2. (S)-2-Acetolactate <=> 3-Hydroxy-3-methyl-2-oxobutanoic acid (R05071, EC 1.1.1.86). Catalysed by ketol-acid reductoisomerase: B5D82_08735.
3. 3-Hydroxy-3-methyl-2-oxobutanoic acid <=> (R)-2,3-Dihydroxy-3-methylbutanoate. (R)-2,3-Dihydroxy-3-methylbutanoate + NADP+ <=> 3-Hydroxy-3-methyl-2-oxobutanoic acid + NADPH + H+ (R04440, EC 1.1.1.86). Catalysed by ketol-acid reductoisomerase: B5D82_08735.
  Alternative to steps 2-3: (S)-2-Acetolactate => (R)-2,3-Dihydroxy-3-methylbutanoate. (R)-2,3-Dihydroxy-3-methylbutanoate + NADP+ <=> (S)-2-Acetolactate + NADPH + H+ (R04439, EC 1.1.1.86). Catalysed by ketol-acid reductoisomerase: B5D82_08735.
4. (R)-2,3-Dihydroxy-3-methylbutanoate => 3-Methyl-2-oxobutanoic acid. (R)-2,3-Dihydroxy-3-methylbutanoate <=> 3-Methyl-2-oxobutanoic acid + H2O (R04441, EC 4.2.1.9). Catalysed by dihydroxy-acid dehydratase: B5D82_08765.
5. 3-Methyl-2-oxobutanoic acid => L-Valine. L-Valine + 2-Oxoglutarate <=> 3-Methyl-2-oxobutanoic acid + L-Glutamate (R01214, EC 2.6.1.42). Catalysed by branched-chain amino acid aminotransferase: B5D82_08760.
6. New starting compound: 2-Oxobutanoate => (S)-2-Aceto-2-hydroxybutanoate. Pyruvate + 2-Oxobutanoate <=> (S)-2-Aceto-2-hydroxybutanoate + CO2 (R08648, EC 2.2.1.6). Catalysed by acetolactate synthase I/II/III large subunit: B5D82_08750, ilvB; acetolactate synthase I/III small subunit: B5D82_15640; acetolactate synthase II small subunit: B5D82_08755.
7. (S)-2-Aceto-2-hydroxybutanoate <=> (R)-3-Hydroxy-3-methyl-2-oxopentanoate (R05069, EC 1.1.1.86). Catalysed by ketol-acid reductoisomerase: B5D82_08735.
8. (R)-3-Hydroxy-3-methyl-2-oxopentanoate <=> (R)-2,3-Dihydroxy-3-methylpentanoate. (R)-2,3-Dihydroxy-3-methylpentanoate + NADP+ <=> (R)-3-Hydroxy-3-methyl-2-oxopentanoate + NADPH + H+ (R05068, EC 1.1.1.86). Catalysed by ketol-acid reductoisomerase: B5D82_08735.
9. (R)-2,3-Dihydroxy-3-methylpentanoate => (S)-3-Methyl-2-oxopentanoic acid. (R)-2,3-Dihydroxy-3-methylpentanoate <=> (S)-3-Methyl-2-oxopentanoic acid + H2O (R05070, EC 4.2.1.9). Catalysed by dihydroxy-acid dehydratase: B5D82_08765.
10. (S)-3-Methyl-2-oxopentanoic acid => L-Isoleucine. L-Isoleucine + 2-Oxoglutarate <=> (S)-3-Methyl-2-oxopentanoic acid + L-Glutamate (R02199, EC 2.6.1.42). Catalysed by branched-chain amino acid aminotransferase: B5D82_08760.

Leucine biosynthesis, 2-oxoisovalerate => 2-oxoisocaproate (module M00432, complete in this genome)
1. 3-Methyl-2-oxobutanoic acid + Acetyl-CoA => alpha-Isopropylmalate. alpha-Isopropylmalate + CoA <=> Acetyl-CoA + 3-Methyl-2-oxobutanoic acid + H2O (R01213, EC 2.3.3.13). Catalysed by 2-isopropylmalate synthase: B5D82_12535.
2. alpha-Isopropylmalate <=> (2R,3S)-3-Isopropylmalate. alpha-Isopropylmalate <=> 2-Isopropylmaleate + H2O (R03968, EC 4.2.1.33). Catalysed by 3-isopropylmalate/(R)-2-methylmalate dehydratase large subunit: leuC (B5D82_12525); 3-isopropylmalate/(R)-2-methylmalate dehydratase small subunit: leuD (B5D82_12520). Then: (2R,3S)-3-Isopropylmalate <=> 2-Isopropylmaleate + H2O (R04001, EC 4.2.1.33). Catalysed by 3-isopropylmalate/(R)-2-methylmalate dehydratase large subunit: leuC; 3-isopropylmalate/(R)-2-methylmalate dehydratase small subunit: leuD.
3. (2R,3S)-3-Isopropylmalate => 4-Methyl-2-oxopentanoate. (2R,3S)-3-Isopropylmalate + NAD+ <=> (2S)-2-Isopropyl-3-oxosuccinate + NADH + H+ (R04426, EC 1.1.1.85). Catalysed by 3-isopropylmalate dehydrogenase: leuB (B5D82_12530). Then: 4-Methyl-2-oxopentanoate + CO2 <=> (2S)-2-Isopropyl-3-oxosuccinate (R01652). Non-enzymatic.

Isoleucine biosynthesis, pyruvate => 2-oxobutanoate (module M00535, partly present)
1. Pyruvate => (R)-2-Methylmalate. Reaction R07399. No gene is listed for this step.
2. (R)-2-Methylmalate => 2-Methylmaleate. (R)-2-Methylmalate <=> 2-Methylmaleate + H2O (R03896, EC 4.2.1.35). Catalysed by 3-isopropylmalate/(R)-2-methylmalate dehydratase large subunit: leuC; 3-isopropylmalate/(R)-2-methylmalate dehydratase small subunit: leuD.
3. 2-Methylmaleate => D-erythro-3-Methylmalate. 2-Methylmaleate + H2O <=> D-erythro-3-Methylmalate (R03898, EC 4.2.1.35). Catalysed by 3-isopropylmalate/(R)-2-methylmalate dehydratase large subunit: leuC; 3-isopropylmalate/(R)-2-methylmalate dehydratase small subunit: leuD.
4. D-erythro-3-Methylmalate => 2-Oxobutanoate. 2-Oxobutanoate + CO2 + NADH + H+ <=> D-erythro-3-Methylmalate + NAD+ (R00994, EC 1.1.1.85). Catalysed by 3-isopropylmalate dehydrogenase: leuB.

Further reactions
  L-Threonine => 2-Oxobutanoate. L-Threonine <=> 2-Oxobutanoate + Ammonia (R00996, EC 4.3.1.19). Catalysed by threonine dehydratase: ilvA (B5D82_08770).
  3-Methyl-2-oxobutanoic acid <=> L-Valine. L-Valine + Pyruvate <=> 3-Methyl-2-oxobutanoic acid + L-Alanine (R01215, EC 2.6.1.66). Catalysed by valine--pyruvate aminotransferase: B5D82_11095; alanine-synthesizing transaminase: B5D82_18745.
  3-Methyl-2-oxobutanoic acid => L-Valine. L-Valine + H2O + NAD+ <=> 3-Methyl-2-oxobutanoic acid + Ammonia + NADH + H+ (R01434, EC 1.4.1.9). Catalysed by leucine dehydrogenase: B5D82_18200.
  (S)-3-Methyl-2-oxopentanoic acid => L-Isoleucine. L-Isoleucine + NAD+ + H2O <=> (S)-3-Methyl-2-oxopentanoic acid + Ammonia + NADH + H+ (R02196, EC 1.4.1.9). Catalysed by leucine dehydrogenase: B5D82_18200.
  L-Leucine <=> 4-Methyl-2-oxopentanoate. L-Leucine + H2O + NAD+ <=> 4-Methyl-2-oxopentanoate + Ammonia + NADH + H+ (R01088, EC 1.4.1.9). Catalysed by leucine dehydrogenase: B5D82_18200.
  L-Leucine <=> 4-Methyl-2-oxopentanoate. L-Leucine + 2-Oxoglutarate <=> 4-Methyl-2-oxopentanoate + L-Glutamate (R01090, EC 2.6.1.42). Catalysed by branched-chain amino acid aminotransferase: B5D82_08760.

Modules complete in this genome
  Valine/isoleucine biosynthesis, pyruvate => valine / 2-oxobutanoate => isoleucine (M00019)
  Isoleucine biosynthesis, threonine => 2-oxobutanoate => isoleucine (M00570)
  Leucine biosynthesis, 2-oxoisovalerate => 2-oxoisocaproate (M00432)
